Organism: Desulforamulus ruminis DSM 2154. Proteins placed by automatic annotation (unreviewed entries).

Member: choline trimethylamine-lyase (EC 4.3.99.4). Genes: cutC (Desru_2090, F6DK28)
  choline = trimethylamine + acetaldehyde [RHEA:35095]
Member. Genes: cutD (Desru_2087, F6DK25)
  glycyl-[protein] + reduced [flavodoxin] + S-adenosyl-L-methionine = glycin-2-yl radical-[protein] + semiquinone [flavodoxin] + 5'-deoxyadenosine + L-methionine + H(+) [RHEA:61976]

Pathway: choline degradation (amine and polyamine metabolism) in Desulforamulus ruminis DSM 2154.
